Organism: Vanilla planifolia
Source: MapMan bin assignment (PLAZA 5.0)

Genes assigned to this bin (5):
HPP92_002690, HPP92_007294, HPP92_012776, HPP92_022539, HPP92_023334

MapMan bin: Protein modification > phosphorylation > protein serine/threonine phosphatase superfamily > PPM/PP2C Mn/Mg-dependent phosphatase families > clade G phosphatase (DBP)
Identifier: 18.4.25.2.7
Parent bin: Protein modification > phosphorylation > protein serine/threonine phosphatase superfamily > PPM/PP2C Mn/Mg-dependent phosphatase families
